Ligand: C9
Organism: Rattus norvegicus
Protein name: Complement component C9

Receptors in cell-cell communication lists:
1. Cd59b: listed by ConnectomeDB2025; inferred from the human pair; PMID 16844690